L-lysine degradation via saccharopine pathway in Pantoea deleyi

Class: Amino-acid degradation. Proteins placed by automatic annotation (unreviewed entries).

Sub-pathway: glutaryl-CoA from L-lysine
Step 6 of 6: dihydrolipoyllysine-residue succinyltransferase (EC 2.3.1.61). Genes: odhB (FJW01_12580, A0A506Q440)
  N(6)-[(R)-dihydrolipoyl]-L-lysyl-[protein] + succinyl-CoA = N(6)-[(R)-S(8)-succinyldihydrolipoyl]-L-lysyl-[protein] + CoA [RHEA:15213]
